pyruvate decarboxylation to acetyl CoA in Scytosiphon promiscuus
Subsystem of fwgem Scytosiphon promiscuus MALE, a genome-scale metabolic model of Scytosiphon promiscuus. It holds 3 reactions and 15 genes.

1. RXN0-1132
   a [pyruvate dehydrogenase E2 protein] N6-dihydrolipoyl-L-lysine + NAD+ -> a [pyruvate dehydrogenase E2 protein] N6-lipoyl-L-lysine + NADH + H+  (cytosol)
   Genes: (S_promiscuus_M_contig13_2303_1) or (S_promiscuus_M_contig38_11512_1)

2. RXN0-1134
   pyruvate + a [pyruvate dehydrogenase E2 protein] N6-lipoyl-L-lysine + H+ -> a [pyruvate dehydrogenase E2 protein] N6-S-acetyldihydrolipoyl-L-lysine + CO2  (cytosol)
   Genes: (S_promiscuus_M_contig1_525_1) or (S_promiscuus_M_contig42_13276_1) or (S_promiscuus_M_contig28_8214_1) or (S_promiscuus_M_contig25_7372_1) or (S_promiscuus_M_contig50_15044_1) or (S_promiscuus_M_contig13_2303_1) or (S_promiscuus_M_contig14_2749_1)

3. Dihydrolipoamide S-acetyltransferase (RXN0-1133)
   CoA + a [pyruvate dehydrogenase E2 protein] N6-S-acetyldihydrolipoyl-L-lysine -> acetyl-CoA + a [pyruvate dehydrogenase E2 protein] N6-dihydrolipoyl-L-lysine  (cytosol)
   Genes: (S_promiscuus_M_contig38_11524_1) or (S_promiscuus_M_contig2_5591_1) or (S_promiscuus_M_contig3_8887_1) or (S_promiscuus_M_contig7_17505_1) or (S_promiscuus_M_contig30_9733_1) or (S_promiscuus_M_contig7_17043_1) or (S_promiscuus_M_contig2_5592_1)

Genes: S_promiscuus_M_contig13_2303_1, S_promiscuus_M_contig38_11512_1, S_promiscuus_M_contig38_11524_1, S_promiscuus_M_contig2_5591_1, S_promiscuus_M_contig3_8887_1, S_promiscuus_M_contig7_17505_1, S_promiscuus_M_contig30_9733_1, S_promiscuus_M_contig7_17043_1, S_promiscuus_M_contig2_5592_1, S_promiscuus_M_contig1_525_1, S_promiscuus_M_contig42_13276_1, S_promiscuus_M_contig28_8214_1, S_promiscuus_M_contig25_7372_1, S_promiscuus_M_contig50_15044_1, S_promiscuus_M_contig14_2749_1